Organism: Odontesthes argentinensis. Proteins placed by automatic annotation (unreviewed entries).

Member: cytochrome-c oxidase (EC 7.1.1.9). Genes: COI (A7XDI3)
  4 Fe(II)-[cytochrome c] + O2 + 8 H(+)(in) = 4 Fe(III)-[cytochrome c] + 2 H2O + 4 H(+)(out) [RHEA:11436]

Pathway: oxidative phosphorylation (energy metabolism) in Odontesthes argentinensis.
